CTP biosynthesis via de novo pathway in Paraphoma chrysanthemicola

Class: Pyrimidine metabolism. Proteins placed by automatic annotation (unreviewed entries).

Sub-pathway: CTP from UDP
Step 2 of 2: CTP synthase (glutamine hydrolyzing) (EC 6.3.4.2). Genes: FB567DRAFT_553220 (A0A8K0QXK3)
  UTP + L-glutamine + ATP + H2O = CTP + L-glutamate + ADP + phosphate + 2 H(+) [RHEA:26426]
